Glutathione metabolism - Brucella canis ATCC 23365
KEGG pathway bcs00480
Organism: Brucella canis ATCC 23365 (Prokaryotes > Bacteria > Alphaproteobacteria > Brucella)
The steps and any description are KEGG's general ones. This genome's genes are matched to them by orthology.
Class: Metabolism > Metabolism of other amino acids

Glutathione biosynthesis, glutamate => glutathione (module M00118, complete in this genome)
Step 1: L-Glutamate => gamma-L-Glutamyl-L-cysteine. ATP + L-Glutamate + L-Cysteine <=> ADP + Orthophosphate + gamma-L-Glutamyl-L-cysteine (R00894, EC 6.3.2.2). Catalysed by glutamate---cysteine ligase: BCAN_B0772.
Step 2: gamma-L-Glutamyl-L-cysteine => Glutathione. ATP + gamma-L-Glutamyl-L-cysteine + Glycine <=> ADP + Orthophosphate + Glutathione (R00497, EC 6.3.2.3). Catalysed by glutathione synthase: gshB (BCAN_A2176).

Further reactions
5-Oxoproline => L-Glutamate. ATP + 5-Oxoproline + 2 H2O <=> ADP + Orthophosphate + L-Glutamate (R00251, EC 3.5.2.9). Catalysed by 5-oxoprolinase (ATP-hydrolysing): BCAN_B0679.
NADPH + Glutathione disulfide => NADP+ + Glutathione. 2 Glutathione + NADP+ <=> Glutathione disulfide + NADPH + H+ (R00115, EC 1.8.1.7). Catalysed by glutathione reductase (NADPH): gor (BCAN_A1027).
Cys-Gly => Glycine + L-Cysteine. Cys-Gly + H2O <=> L-Cysteine + Glycine (R00899, EC 3.4.11.1, 3.4.11.2). Catalysed by leucyl aminopeptidase: pepA (BCAN_A0701), pepB (BCAN_A2223); aminopeptidase N: pepN (BCAN_A0633).
RX + Glutathione => R-S-Glutathione. RX + Glutathione <=> Halide + R-S-Glutathione (R03522, EC 2.5.1.18). Catalysed by glutathione S-transferase: BCAN_A0714, BCAN_A0963, gstA (BCAN_A1531), gst (BCAN_B1022), BCAN_B1065.
R-S-Cysteinylglycine => S-Substituted L-cysteine + Glycine. R-S-Cysteinylglycine + H2O <=> S-Substituted L-cysteine + Glycine (R04951, EC 3.4.11.1, 3.4.11.2). Catalysed by leucyl aminopeptidase: pepA, pepB; aminopeptidase N: pepN.
Glutathione <=> Cys-Gly + 5-Oxoproline (R11861, EC 4.3.2.7). Catalysed by glutathione-specific gamma-glutamylcyclotransferase: BCAN_A2036.
Glutathione => Glutathione disulfide. 2 Glutathione + ROOH <=> Glutathione disulfide + H2O + ROH (R12578, EC 1.11.1.27). Catalysed by glutaredoxin/glutathione-dependent peroxiredoxin: BCAN_A0485.
NADP+ => NADPH. Isocitrate + NADP+ <=> 2-Oxoglutarate + CO2 + NADPH + H+ (R00267, EC 1.1.1.42). Catalysed by isocitrate dehydrogenase: BCAN_A1221.
NADP+ => NADPH. 6-Phospho-D-gluconate + NADP+ <=> D-Ribulose 5-phosphate + CO2 + NADPH + H+ (R01528, EC 1.1.1.44). Catalysed by 6-phosphogluconate dehydrogenase: gnd (BCAN_B0115).
NADP+ => NADPH. beta-D-Glucose 6-phosphate + NADP+ <=> D-Glucono-1,5-lactone 6-phosphate + NADPH + H+ (R02736, EC 1.1.1.363, 1.1.1.49). Catalysed by glucose-6-phosphate 1-dehydrogenase: zwf (BCAN_B0790).
L-Ornithine => Putrescine. L-Ornithine <=> Putrescine + CO2 (R00670, EC 4.1.1.17). Catalysed by ornithine decarboxylase: ldc (BCAN_B0104).

Modules complete in this genome
Glutathione biosynthesis, glutamate => glutathione (M00118)
